Ribosome 50S subunit in Jeotgalibaca dankookensis EX-07

Genome GCF_002005405.1 (Bacilli); 33 of 33 orthologous groups present.

- RplA, Ribosomal protein L1 (COG0081): BW727_RS08745 (WP_062472028.1, 231 aa)
- RplB, Ribosomal protein L2 (COG0090): BW727_RS07295 (WP_062470794.1, 276 aa)
- RplC, Ribosomal protein L3 (COG0087): BW727_RS07310 (WP_062470802.1, 211 aa)
- RplD, Ribosomal protein L4 (COG0088): BW727_RS07305 (WP_062470799.1, 207 aa)
- RplE, Ribosomal protein L5 (COG0094): BW727_RS07250 (WP_062470754.1, 179 aa)
- RplF, Ribosomal protein L6P/L9E (COG0097): BW727_RS07235 (WP_062470745.1, 178 aa)
- RplI, Ribosomal protein L9 (COG0359): BW727_RS09120 (WP_062467835.1, 150 aa)
- RplJ, Ribosomal protein L10 (COG0244): BW727_RS08740 (WP_062472025.1, 164 aa)
- RplK, Ribosomal protein L11 (COG0080): BW727_RS08750 (WP_062472031.1, 141 aa)
- RplL, Ribosomal protein L7/L12 (COG0222): BW727_RS08735 (WP_062472022.1, 121 aa)
- RplM, Ribosomal protein L13 (COG0102): BW727_RS07135 (WP_077795807.1, 147 aa)
- RplN, Ribosomal protein L14 (COG0093): BW727_RS07260 (WP_062470760.1, 122 aa)
- RplO, Ribosomal protein L15 (COG0200): BW727_RS07215 (WP_062470733.1, 146 aa)
- RplP, Ribosomal protein L16/L10AE (COG0197): BW727_RS07275 (WP_062470782.1, 144 aa)
- RplQ, Ribosomal protein L17 (COG0203): BW727_RS07175 (WP_062470704.1, 126 aa)
- RplR, Ribosomal protein L18 (COG0256): BW727_RS07230 (WP_077795808.1, 118 aa)
- RplS, Ribosomal protein L19 (COG0335): BW727_RS02865 (WP_062467729.1, 113 aa)
- RplT, Ribosomal protein L20 (COG0292): BW727_RS01755 (WP_062468422.1, 119 aa)
- RplU, Ribosomal protein L21 (COG0261): BW727_RS02375 (WP_062467640.1, 102 aa)
- RplV, Ribosomal protein L22 (COG0091): BW727_RS07285 (WP_062470788.1, 118 aa)
- RplW, Ribosomal protein L23 (COG0089): BW727_RS07300 (WP_062470797.1, 95 aa)
- RplX, Ribosomal protein L24 (COG0198): BW727_RS07255 (WP_062470757.1, 102 aa)
- RplY, Ribosomal protein L25 (general stress protein Ctc) (COG1825): BW727_RS06625 (WP_062468603.1, 200 aa)
- RpmA, Ribosomal protein L27 (COG0211): BW727_RS02385 (WP_062467642.1, 94 aa)
- RpmB, Ribosomal protein L28 (COG0227): BW727_RS02760 (WP_062467713.1, 62 aa)
- RpmC, Ribosomal protein L29 (COG0255): BW727_RS07270 (WP_062470770.1, 65 aa)
- RpmD, Ribosomal protein L30/L7E (COG1841): BW727_RS07220 (WP_062470736.1, 60 aa)
- RpmE, Ribosomal protein L31 (COG0254): BW727_RS08395 (WP_062471579.1, 92 aa)
- RpmF, Ribosomal protein L32 (COG0333): BW727_RS02165 (WP_062471287.1, 59 aa)
- RpmG, Ribosomal protein L33 (COG0267): BW727_RS03005 (WP_062472163.1, 49 aa), BW727_RS08770 (WP_077795836.1, 50 aa)
- RpmH, Ribosomal protein L34 (COG0230): BW727_RS09175 (WP_062467825.1, 44 aa)
- RpmI, Ribosomal protein L35 (COG0291): BW727_RS01750 (WP_062468424.1, 66 aa)
- RpmJ, Ribosomal protein L36 (COG0257): BW727_RS07195 (WP_062470716.1, 37 aa)
